EMBL GEMs Kineococcus radiotolerans SRS30216 ATCC BAA 149: Glycerolipid metabolism
Organism: Kineococcus radiotolerans SRS30216 ATCC BAA 149
3 reactions and 8 genes.
The model file names no subsystems; reactions are grouped by the subsystem or pathway that their identifiers have in BiGG, VMH, KEGG or MetaCyc, so a group may be only a fragment of its pathway.

- D-Glyceraldehyde + H+ + Nicotinamide adenine dinucleotide phosphate - reduced => Glycerol + Nicotinamide adenine dinucleotide phosphate in the cytosol. Alcohol dehydrogenase  glycerol  NADP (EC 1.1.1.72), encoded by WP_012084692.1 or WP_012086704.1 or WP_012086896.1.
- ATP + Dihydroxyacetone => ADP + Dihydroxyacetone phosphate + H+ in the cytosol. Dihydroxyacetone kinase (EC 2.7.1.29), encoded by WP_011981456.1 or WP_012085383.1 or WP_012086250.1.
- D-Glyceraldehyde + H2O + Nicotinamide adenine dinucleotide => (R)-Glycerate + 2 H+ + Nicotinamide adenine dinucleotide - reduced in the cytosol. D-Glyceraldehyde dehydrogenase (EC 1.2.1.3), encoded by WP_012087006.1 or WP_083782266.1.

Genes: WP_012084692.1, WP_012086704.1, WP_012086896.1, WP_011981456.1, WP_012085383.1, WP_012086250.1, WP_012087006.1, WP_083782266.1